DUMP biosynthesis in Pseudoxanthomonas suwonensis 11-1

Class: Pyrimidine metabolism. Proteins placed by automatic annotation (unreviewed entries).

Sub-pathway: dUMP from dCTP (dUTP route)
Step 1 of 2: dCTP deaminase (EC 3.5.4.13). Genes: dcd (Psesu_1963, E6WU80)
  dCTP + H2O + H(+) = dUTP + NH4(+) [RHEA:22680]
Step 2 of 2: dUTP diphosphatase (EC 3.6.1.23). Genes: dut (Psesu_0156, E6WPR3)
  dUTP + H2O = dUMP + diphosphate + H(+) [RHEA:10248]
